Butanoate metabolism in unclassified Lachnospiraceae (metagenomic species pangenome msp_0365)
Subsystem of Gut microbiome atlas model msp_0365, a genome-scale metabolic model of unclassified Lachnospiraceae (metagenomic species pangenome msp_0365). It holds 6 reactions.
The model file names no subsystems; reactions are grouped by the subsystem or pathway that their identifiers have in BiGG, VMH, KEGG or MetaCyc, so a group may be only a fragment of its pathway.

1. butyraldehyde:NAD+ oxidoreductase (CoA-acetylating), EC 1.2.1.10, 1.2.1.57
   NAD + CoA + Butanal → NADH + H+ + Butyryl-CoA  (cytosol)

2. Butanoyl-CoA:acetate CoA-transferase, EC 2.8.3.8
   Acetate + Butyryl-CoA → Acetyl-CoA + Butyrate  (cytosol)

3. acetyl-CoA: 4-hydroxybutanoate CoA transferase, EC 2.8.3.-
   Acetyl-CoA + 4-Hydroxybutanoate ⇌ Acetate + 4-Hydroxybutyryl-CoA  (cytosol)

4. 4-hydroxybutyryl-CoA dehydratase, EC 4.2.1.120
   4-Hydroxybutyryl-CoA ⇌ H2O + 3-Butenoyl-CoA  (cytosol)

5. Vinylacetyl-CoA delta3-delta2-isomerase, EC 5.3.3.3
   3-Butenoyl-CoA ⇌ Crotonyl-CoA  (cytosol)

6. 4-Hydroxybutanoate:NAD+ oxidoreductase, EC 1.1.1.61
   NADH + H+ + 4-Oxobutanoate → NAD + 4-Hydroxybutanoate  (cytosol)